Organism: Botrimarina colliarenosi. Proteins placed by automatic annotation (unreviewed entries).

Sub-pathway: L-glutamate 5-semialdehyde from L-glutamate
Step 1 of 2: glutamate 5-kinase (EC 2.7.2.11). Genes: proB (Pla108_28070, A0A5C6AC86)
  L-glutamate + ATP = L-glutamyl 5-phosphate + ADP [RHEA:14877]
Step 2 of 2: glutamate-5-semialdehyde dehydrogenase (EC 1.2.1.41). Genes: proA (Pla108_41100, A0A5C5ZZ18)
  L-glutamate 5-semialdehyde + phosphate + NADP(+) = L-glutamyl 5-phosphate + NADPH + H(+) [RHEA:19541]

Sub-pathway: L-proline from L-glutamate 5-semialdehyde
Step 1 of 1: pyrroline-5-carboxylate reductase (EC 1.5.1.2). Genes: proC (Pla108_05490, A0A5C6AJM7)
  L-proline + NAD(+) = (S)-1-pyrroline-5-carboxylate + NADH + 2 H(+) [RHEA:14105]
  L-proline + NADP(+) = (S)-1-pyrroline-5-carboxylate + NADPH + 2 H(+) [RHEA:14109]

Pathway: L-proline biosynthesis (amino-acid biosynthesis) in Botrimarina colliarenosi.
